Butanoate metabolism in Saccharicrinis fermentans DSM 9555 JCM 21142
Subsystem of EMBL GEMs Saccharicrinis fermentans DSM 9555 JCM 21142, a genome-scale metabolic model of Saccharicrinis fermentans DSM 9555 JCM 21142. It holds 4 reactions and 4 genes.
The model file names no subsystems; reactions are grouped by the subsystem or pathway that their identifiers have in BiGG, VMH, KEGG or MetaCyc, so a group may be only a fragment of its pathway.

1. R R  butanediol dehydrogenase, EC 1.1.1.4
   Nicotinamide adenine dinucleotide + R R 2 3 Butanediol ⇌ H+ + Nicotinamide adenine dinucleotide - reduced + R Acetoin  (cytosol)
   Genes: WP_027473848.1

2. Butyrate kinase, EC 2.7.2.7
   ATP + Butyrate (n-C4:0) → ADP + Butanoyl phosphate  (cytosol)
   Genes: WP_027470878.1

3. Phosphate butyryltransferase, EC 2.3.1.19
   Butanoyl-CoA + Phosphate ⇌ Coenzyme A + Butanoyl phosphate  (cytosol)
   Genes: WP_027470876.1

4. HCO3 equilibration reaction, EC 4.2.1.1
   CO2 + H2O ⇌ H+ + Bicarbonate  (cytosol)
   Genes: WP_044212285.1 (can also be spontaneous)

Genes: WP_027473848.1, WP_027470878.1, WP_044212285.1, WP_027470876.1